Upstream protein: EIF2AK1
Organism: Homo sapiens
Modification: phosphorylation
Evidence: text mining, prediction, high-throughput screens or automatic expansion of pathway diagrams; not curated as such by hand; the effect may be indirect
Protein name: Eukaryotic translation initiation factor 2-alpha kinase 1

Proteins and sites reported downstream:
EIF2S1: Ser58 [PhosphoNetworks]